S-adenosylmethioninamine biosynthesis in Coffea canephora

Class: Amine and polyamine biosynthesis. Proteins placed by automatic annotation (unreviewed entries).

Sub-pathway: S-adenosylmethioninamine from S-adenosyl-L-methionine
Step 1 of 1: adenosylmethionine decarboxylase (EC 4.1.1.50). Genes: GSCOC_T00025948001 (A0A068TRL8), GSCOC_T00032482001 (A0A068TW77), GSCOC_T00039745001 (A0A068U2H0), GSCOC_T00041277001 (A0A068U2U6)
  S-adenosyl-L-methionine + H(+) = S-adenosyl 3-(methylsulfanyl)propylamine + CO2 [RHEA:15981]
